Organism: Mycolicibacterium phlei DSM 43239 = CCUG 21000. Proteins placed by automatic annotation (unreviewed entries).

Other members. Genes: lspA (MPHL21000_07005, A0A5N5V994)

Pathway: lipoprotein biosynthesis (signal peptide cleavage) (protein modification) in Mycolicibacterium phlei DSM 43239 = CCUG 21000.
